L-histidine degradation into L-glutamate in Flavobacterium caeni

Class: Amino-acid degradation. Proteins placed by automatic annotation (unreviewed entries).

Sub-pathway: N-formimidoyl-L-glutamate from L-histidine
Step 1 of 3: histidine ammonia-lyase (EC 4.3.1.3). Genes: SAMN02927903_02784 (A0A1G5JNM2)
  L-histidine = trans-urocanate + NH4(+) [RHEA:21232]
Step 2 of 3: urocanate hydratase (EC 4.2.1.49). Genes: SAMN02927903_02527 (A0A1G5J4D2)
  4-imidazolone-5-propanoate = trans-urocanate + H2O [RHEA:13101]
Step 3 of 3: imidazolonepropionase (EC 3.5.2.7). Genes: hutI (SAMN02927903_00150, A0A1G5ATQ4)
  4-imidazolone-5-propanoate + H2O = N-formimidoyl-L-glutamate [RHEA:23660]
